detoxification of reactive carbonyls in chloroplasts

Organism: Elaeis guineensis
Source: OilpalmCyc enzyme list, placed on PMN pathways by enzyme name (computationally predicted pathway/genome database)

Identifier: PWY-6786
Synonyms: detoxification of small reactive electrophile species in chloroplasts
Pathway class: Metabolic Clusters; Detoxification
Linked pathways: (Z)-3-hexanal -> lipid peroxidation; (E)-2-pentenal -> lipid peroxidation; pent-1-en-3-one -> lipid peroxidation; (E)-2-hexenal -> lipd peroxidation; trans-4-hexen-3-one -> lipid peroxidation; but-1-en-3-one -> lipid peroxidation; (Z)-but-2-enal -> lipid peroxidation; acrolein -> lipid peroxidation
Evidence in the reference record: author statement, experimental
References: PMID 21169366, 19616008

Summary (from the reference record of this pathway):
General Background Oxidative stress in plants often occurs in response to biotic and abiotic stresses. The reactive oxygen species that form under oxidative stress can damage numerous biomolecules, including proteins and lipids. The chloroplast, an organelle often subject to oxidative stress, contains a high proportion of linolenic and linoleic acids in its membrane. When these prevalent fatty acids undergo lipid peroxidation, a variety of short-chain carbonyls may be formed. A subset of these, α,β-unsaturated carbonyls, such as acrolein are known to cause damage to cells and tissues. In chloroplasts, this damage can threaten to disrupt to vital process of photosynthesis [PMID 18538576, 19578873, 12694595]. Therefore, several mechnisms for detoxifying these reactive carbonyl compounds are present in chloroplasts [PMID 21169366]. Glutathione-S-transferase (GST)-based modification of toxic compounds is one robust system that is supported by high levels of glutathione in the chloroplast. But, there is evidence that compounds such as acrolein reduce the rate of photosynthesis when glutathione needed for detoxification in not available to allow the function of several Calvin cycle enzymes [PMID 19578873]. The NADPH-dependent set of reactions depicted in this metabolic cluster provide another means for reducing the toxicity of reactive eletrophilic carbonyl compounds in the chloroplast [PMID 21169366, 19616008]. Similar pathways for detoxification are likely to exist in the mitochondria and cytosol, but, they will be carried out by a set of related enzymes present in those compartments [PMID 21169366]. About This Pathway Two different type of enzymatic activities that can be used to minimize the threat posed by reactive carbonyl compounds are shown in this metabolic cluster. AOR acts to reduce the the unsaturated bond on α,β-unsaturated carbonyls, leading to the production of saturated ketones and aldehydes. Although the action of this enzyme is important, it cannot detoxify the whole assortment of reactive carbonyl compounds on its own. First, it does not show strong activity against α,β-unsaturated carbonyls that have more than 5 carbons. Second, the saturated aldehydes produced by AOR can also be dangerous to the plant. Therefore, additional enzymes with over-lapping substrate specificities, namely, a chloroplastic aldo-keto reductase and chloroplastic aldehyde reductase contribute to the protection of this organelle by reducing the carbonyl groups on toxic compounds to yield the corresponding alcohols [PMID 21169366, 19616008].

Reactions in order:
1. acrolein + NADPH + H+ <=> allyl alcohol + NADP+ (EC 1.1.1.54; ALLYL-ALCOHOL-DEHYDROGENASE-RXN)
   enzyme: acrolein aldehyde reductase, encoded by p5.00_sc00715_p0002
2. acrolein + NADPH + H+ => 1-propanal + NADP+ (EC 1.3.1; RXN-12281)
   enzyme: acrolein reductase, encoded by p5.00_sc00254_p0026
3. H+ + methylglyoxal + NADPH => hydroxyacetone + NADP+ (EC 1.1.1.21; RXN0-4281)
   enzyme: methylglyoxal reductase, encoded by p5.00_sc00047_p0009, p5.00_sc00364_p0003, p5.00_sc00715_p0002, p5.00_sc00550_p0003, p5.00_sc00822_p0002, p5.00_sc00041_p0017, p5.00_sc00041_p0018, p5.00_sc01277_p0001
4. (Z)-3-hexanal + NADPH + H+ => (Z)-hex-3-en-ol + NADP+ (EC 1.1.1; RXN-12300)
   enzyme: cis-3-hexenal reducatase, encoded by p5.00_sc00047_p0009, p5.00_sc00364_p0003, p5.00_sc00550_p0003, p5.00_sc00822_p0002, p5.00_sc00041_p0017, p5.00_sc00041_p0018, p5.00_sc01277_p0001
5. (E)-2-hexenal + NADPH + H+ => (E)-2-hexenol + NADP+ (EC 1.1.1.2; RXN-12299)
   enzyme: trans-2-hexenal reductase, encoded by p5.00_sc00047_p0009, p5.00_sc00364_p0003, p5.00_sc00715_p0002, p5.00_sc00550_p0003, p5.00_sc00822_p0002, p5.00_sc00041_p0017, p5.00_sc00041_p0018, p5.00_sc01277_p0001
6. (E)-2-pentenal + NADPH + H+ => (E)-2-pentenol + NADP+ (EC 1.1.1; RXN-12297)
   enzyme: trans-2-pentenal reductase, encoded by p5.00_sc00047_p0009, p5.00_sc00364_p0003, p5.00_sc00715_p0002, p5.00_sc00550_p0003, p5.00_sc00822_p0002, p5.00_sc00041_p0017, p5.00_sc00041_p0018, p5.00_sc01277_p0001
7. trans-4-hexen-3-one + NADPH + H+ => hexan-3-one + NADP+ (EC 1.3.1; RXN-12296)
   enzyme: trans-4-hexen-3-one reductase, encoded by p5.00_sc00254_p0026
8. pent-1-en-3-one + NADPH + H+ => 1-pentan-3-one + NADP+ (EC 1.3.1; RXN-12295)
   enzyme: 1-penten-3-one reductase, encoded by p5.00_sc00254_p0026
9. but-1-en-3-one + NADPH + H+ => butan-2-one + NADP+ (EC 1.3.1; RXN-12293)
   enzyme: but-1-en-3-one reductase, encoded by p5.00_sc00254_p0026
10. (Z)-but-2-enal + NADPH + H+ => 1-butanal + NADP+ (EC 1.3.1; RXN-12292)
   enzyme: crotonaldehyde redutase, encoded by p5.00_sc00254_p0026

Genes (9): p5.00_sc00715_p0002, p5.00_sc00254_p0026, p5.00_sc00047_p0009, p5.00_sc00364_p0003, p5.00_sc00550_p0003, p5.00_sc00822_p0002, p5.00_sc00041_p0017, p5.00_sc00041_p0018, p5.00_sc01277_p0001
